One subsystem of AGORA2 Streptococcus parasanguinis ERR2221175, a genome-scale metabolic model of Streptococcus parasanguinis ERR2221175, version 2.01: 11 reactions and 7 genes.

1. 5-deoxyadenosine nuclosidase
   5-Deoxyadenosine + H2O => 5-deoxyribose + Adenine  (cytosol)

2. Adenosylmethionine Decarboxylase, EC 4.1.1.50
   S-Adenosyl-L-methionine + H+ => S-Adenosylmethioninamine + CO2  (cytosol)

3. Arginine deiminase, EC 3.5.3.6
   L-arginine + H2O => L-citrulline + Ammonium  (cytosol)
   Genes: ERR2221175.contigs.RAST.CDS.1440

4. Carbamate kinase, EC 2.7.2.2
   ATP + CO2 + Ammonium <=> ADP + Carbamoyl phosphate + 2 H+  (cytosol)
   Genes: ERR2221175.contigs.RAST.CDS.1442

5. L-Erythro-4-Hydroxyglutamate:2-Oxoglutarate Aminotransferase, EC 2.6.1.1
   2-Oxoglutarate + erythro-4-hydroxy-L-glutamate(1-) => 4-hydroxy-2-oxoglutarate(2-) + L-glutamate  (cytosol)
   Genes: ERR2221175.contigs.RAST.CDS.559

6. glutamate 5-kinase, EC 2.7.2.11
   ATP + L-glutamate => ADP + L-Glutamate 5-phosphate  (cytosol)
   Genes: ERR2221175.contigs.RAST.CDS.330

7. Glutamate-5-semialdehyde dehydrogenase, reversible, EC 1.2.1.41
   L-Glutamate 5-phosphate + H+ + NADPH <=> L-Glutamate 5-semialdehyde + NADP+ + phosphate  (cytosol)
   Genes: ERR2221175.contigs.RAST.CDS.331

8. methylthioadenosine nucleosidase, EC 3.2.2.16
   5-Methylthioadenosine + H2O => 5-Methylthio-D-ribose + Adenine  (cytosol)
   Genes: ERR2221175.contigs.RAST.CDS.1774 and ERR2221175.contigs.RAST.CDS.1774

9. ornithine transaminase, EC 2.6.1.13
   2-Oxoglutarate + Ornithine => L-Glutamate 5-semialdehyde + L-glutamate  (cytosol)

10. L-ProlineNADP+ 5-oxidoreductase, EC 1.5.1.2
   NADP+ + L-proline <=> 1-Pyrroline-5-carboxylate + 2 H+ + NADPH  (cytosol)
   Genes: ERR2221175.contigs.RAST.CDS.332

11. L-ProlineNAD+ 5-Oxidoreductase, EC 1.5.1.2, 1.5.99.8
   NAD+ + L-proline => 1-Pyrroline-5-carboxylate + 2 H+ + NADH  (cytosol)
   Genes: ERR2221175.contigs.RAST.CDS.332

Subsystem: Arginine and proline metabolism